L-leucine biosynthesis in Rhizoctonia solani AG-1 IA

Class: Amino-acid biosynthesis. Proteins placed by automatic annotation (unreviewed entries).

Sub-pathway: L-leucine from 3-methyl-2-oxobutanoate
Step 2 of 4: 3-isopropylmalate dehydratase (EC 4.2.1.33). Genes: AG1IA_00592 (L8X8H1), AG1IA_00591 (L8X9L9)
  (2R,3S)-3-isopropylmalate = (2S)-2-isopropylmalate [RHEA:32287]
Step 3 of 4: 3-isopropylmalate dehydrogenase (EC 1.1.1.85). Genes: AG1IA_00637 (L8X8F0)
  (2R,3S)-3-isopropylmalate + NAD(+) = 4-methyl-2-oxopentanoate + CO2 + NADH [RHEA:32271]
